UDP-alpha-D-glucuronate biosynthesis in Flavivirga rizhaonensis

Class: Nucleotide-sugar biosynthesis. Proteins placed by automatic annotation (unreviewed entries).

Sub-pathway: UDP-alpha-D-glucuronate from UDP-alpha-D-glucose
Step 1 of 1: UDP-glucose 6-dehydrogenase (EC 1.1.1.22). Genes: EM932_05345 (A0A4S1E1L5)
  UDP-alpha-D-glucose + 2 NAD(+) + H2O = UDP-alpha-D-glucuronate + 2 NADH + 3 H(+) [RHEA:23596]
